glycolysis II

Organism: Solanum tuberosum
Source: PotatoCyc_SGN Gramene table (computationally predicted pathway/genome database)
The source copy stores no step order; order and directions below are inferred from shared metabolites.

Reactions in order:
1. 2-phospho-D-glycerate <=> phosphoenolpyruvate + H2O (EC 4.2.1.11; 2PGADEHYDRAT-RXN)
   enzyme: ENOLASE, encoded by SGNU275052, SGNU273405
2. H+ + phosphoenolpyruvate + ADP => pyruvate + ATP (EC 2.7.1.40; PEPDEPHOS-RXN)
   enzyme: PYRUVATE KINASE, encoded by SGNU269594, SGNU269889, SGNU273210, SGNU298988, SGNU271035, SGNU287474, SGNU287218, SGNU276690, SGNU273290, SGNU280469, SGNU271036, SGNU287473, SGNU290981, SGNU273289, SGNU269362, SGNU269128, SGNU275538
3. pyruvate + L-glutamate <=> L-alanine + 2-oxoglutarate (EC 2.6.1.2; ALANINE-AMINOTRANSFERASE-RXN)
   enzyme: ALANINE AMINOTRANSFERASE, encoded by SGNU287146, SGNU270121, SGNU268996, SGNU268994, SGNU268993, SGNU287147, SGNU277243, SGNU279166, SGNU268995
4. β-D-fructofuranose 1,6-bisphosphate <=> glycerone phosphate + D-glyceraldehyde 3-phosphate (EC 4.1.2.13; F16ALDOLASE-RXN)
   enzyme: FRUCTOSE BISPHOSPHATE ALDOLASE, encoded by SGNU286915, SGNU269227, SGNU286917, SGNU269226
   enzyme: FRUCTOSE-BISPHOSPHATE ALDOLASE, encoded by SGNU268532, SGNU268113, SGNU268787, SGNU271292, SGNU288110, SGNU286664, SGNU268788, SGNU268786
   enzyme: ALDOLASE, encoded by SGNU275307
5. D-glyceraldehyde 3-phosphate <=> glycerone phosphate (EC 5.3.1.1; TRIOSEPISOMERIZATION-RXN)
   enzyme: TRIOSEPHOSPHATE ISOMERASE, encoded by SGNU268999, SGNU268998, SGNU268997
6. α-D-glucose 6-phosphate <=> β-D-fructofuranose 6-phosphate (EC 5.3.1.9; PGLUCISOM-RXN)
   enzyme: GLUCOSE-6-PHOSPHATE ISOMERASE, encoded by SGNU270415, SGNU270973

Genes (46): SGNU275052, SGNU273405, SGNU269594, SGNU269889, SGNU273210, SGNU298988, SGNU271035, SGNU287474, SGNU287218, SGNU276690, SGNU273290, SGNU280469, SGNU271036, SGNU287473, SGNU290981, SGNU273289, SGNU269362, SGNU269128, SGNU275538, SGNU287146, SGNU270121, SGNU268996, SGNU268994, SGNU268993, SGNU287147, SGNU277243, SGNU279166, SGNU268995, SGNU286915, SGNU268532, SGNU269227, SGNU286917, SGNU268113, SGNU268787, SGNU269226, SGNU271292, SGNU288110, SGNU275307, SGNU286664, SGNU268788, SGNU268786, SGNU268999, SGNU268998, SGNU268997, SGNU270415, SGNU270973

Identifier: P341-PWY
Synonyms: archaeal Embden-Meyerhof pathway; archaeal Embden-Meyerhof-Parnas pathway; archaeal EMP pathway
Pathway class: Glycolysis
Linked pathways: pyruvate -> pyruvate fermentation to acetate III -> pyruvate fermentation to acetate and alanine; glycerone phosphate -> archaetidylserine and archaetidylethanolamine biosynthesis
Expected taxonomic range: Archaea
Evidence in the reference record: experimental
References: PMID 8021261, 12921536, 16233230

Summary (from the reference record of this pathway):
General Background

Glycolysis, which was first studied as a pathway for the utilization of glucose, is one of the major pathways of central metabolism, the other two being the pentose phosphate pathway and the TCA cycle. Glycolysis is essential under all conditions of growth, because it produces six of the 13 precursor metabolites that are the starting materials for the biosynthesis of building blocks for macromolecules and other needed small molecules (the six compounds are β-D-glucose 6-phosphate, β-D-fructofuranose 6-phosphate, glycerone phosphate, 3-phospho-D-glycerate, phosphoenolpyruvate, and pyruvate). Glycolysis can be found, if at least in part, in almost all organisms.

Even though glycolysis is often described starting with glucose, other hexoses (e.g. fructose) can also serve as input (as its name implies - glycose is a general term for simple sugars).

Glycolysis has evolved to fulfill two essential functions:

i) it oxidizes hexoses to generate ATP, reductants and pyruvate, and

ii) being an amphibolic pathway (pathway that involves both catabolism and anabolism), it can reversibly produce hexoses from various low-molecular weight molecules.

Because various degradation pathways feed into glycolysis at many different points, glycolysis or portions of it run in the forward or reverse direction, depending on the carbon source being utilized, in order to satisfy the cell's need for precursor metabolites and energy. This switching of direction is possible because all but two of the enzymatic reactions comprising glycolysis are reversible, and the conversions catalyzed by the two exceptions are rendered functionally reversible by other enzymes (fructose-1,6-bisphosphatase and phosphoenolpyruvate synthetase) that catalyze different irreversible reactions flowing in the opposite direction.

About This Pathway

Pyrococcus furiosus is a strict anaerobic archaeon, capable of utilizing pyruvate, sugars and complex organic compounds as carbon and energy sources. It is a hyperthermophilic facultative sulfur-reducing species that is able to grow in the absence of sulfur by fermentation of peptides, carbohydrates and pyruvate, as indicated by the pathway link. Pyrococcus furiosus employs a modified glycolytic pathway for the catabolism of sugars that contains three unique enzymes. Two are ADP-dependent kinases, EC 2.7.1.147 and EC 2.7.1.146, and the third is a tungsten-containing EC 1.2.7.6 (GAPOR). GAPOR converts glyceraldehyde-3-phosphate into 3-phosphoglycerate in a single reaction, by passing ATP formation by substrate-level-phosphorylation via phosphoglycerate kinase.

The initial degradation of polysaccharides to oligosaccharides by Pyrococcus furiosus involves specific extracellular glycosyl hydrolases. The oligosaccharide products are transported into the cell by ABC-type or secondary transporters. Further hydrolysis is accomplished by specific intracellular glycoside hydrolases. The final glucose monomers are metabolized to pyruvate by the pathway shown here. Since the organism spends two high energy phosphate bonds early in the pathway and produces only two ATP molecules, the main gain of this pathway is reducing power, in the form of reduced ferredoxin.

The pyruvate that is formed is further fermented to acetate, carbon dioxide, and hydrogen [PMID 11133967, 9783166, 10762259, 9119024, 8530474, 8830684, 7721730, 16233230].

Regulation of this pathway in Pyrococcus furiosus remains poorly understood [PMID 12921536, 28425930]. Genomic and biochemical data suggest that other species of Pyrococcus also have this pathway [PMID 12921536, 10493919].
